Organism: Sorghum bicolor
Source: SorghumCyc 1.0.1 (computationally predicted pathway/genome database)

Steps:
1. H2O + L-arginine => urea + L-ornithine (EC 3.5.3.1)
   enzyme: arginase, encoded by Sb06g001370.1 (SB06G001370.1), Sb06g000650.2 (SB06G000650.2), Sb06g000650.1 (SB06G000650.1), Sb06g000640.1 (SB06G000640.1), Sb06g000620.1 (SB06G000620.1), Sb06g000600.1 (SB06G000600.1), Sb06g000590.1 (SB06G000590.1), Sb06g000580.1 (SB06G000580.1), Sb03g000950.1 (SB03G000950.1), Sb02g002850.1 (SB02G002850.1)
2. L-ornithine + α-ketoglutarate => L-glutamate + L-glutamate γ-semialdehyde (EC 2.6.1.13)
   enzyme: ornithine-oxo-acid transaminase, encoded by Sb09g023310.1 (SB09G023310.1), Sb09g002480.1 (SB09G002480.1), Sb01g045680.1 (SB01G045680.1), Sb01g035960.1 (SB01G035960.1), Sb01g013600.1 (SB01G013600.1)
3. L-glutamate γ-semialdehyde => H2O + pyrroline 5-carboxylate (spontaneous)
4. pyrroline 5-carboxylate + NAD(P)H + H+ => L-proline + NAD(P)+ (EC 1.5.1.2)
   enzyme: unnamed (annotated "PENTOSE-P-PWY"), encoded by Sb03g045690.1 (SB03G045690.1)
   enzyme: pyrroline-5-carboxylate reductase, encoded by Sb10g027170.2 (SB10G027170.2), Sb10g027170.1 (SB10G027170.1), Sb09g028640.1 (SB09G028640.1), Sb03g034190.1 (SB03G034190.1)

Genes (20): Sb06g001370.1, Sb06g000650.2, Sb06g000650.1, Sb06g000640.1, Sb06g000620.1, Sb06g000600.1, Sb06g000590.1, Sb06g000580.1, Sb03g000950.1, Sb02g002850.1, Sb09g023310.1, Sb09g002480.1, Sb01g045680.1, Sb01g035960.1, Sb01g013600.1, Sb03g045690.1, Sb10g027170.2, Sb10g027170.1, Sb09g028640.1, Sb03g034190.1

The pathway described above is: arginine degradation VI (arginase 2 pathway)

Identifier: ARG-PRO-PWY
Synonyms: proline biosynthesis from arginine
Pathway class: Proline Biosynthesis; Arginine Degradation
Linked pathways: L-proline -> proline degradation I
Expected taxonomic range: Cyanobacteria; Fungi
Evidence: computational
